L-valine degradation in Tamilnaduibacter salinus

Class: Amino-acid degradation. Proteins placed by automatic annotation (unreviewed entries).

Member: 3-hydroxyisobutyrate dehydrogenase (EC 1.1.1.31). Genes: mmsB (CF392_07285, A0A2A2I571)
  3-hydroxy-2-methylpropanoate + NAD(+) = 2-methyl-3-oxopropanoate + NADH + H(+) [RHEA:17681]
